Tetrahydrofolate biosynthesis in Microvirga lupini

Class: Cofactor biosynthesis. Proteins placed by automatic annotation (unreviewed entries).

Sub-pathway: 7,8-dihydrofolate from 2-amino-4-hydroxy-6-hydroxymethyl-7,8-dihydropteridine diphosphate and 4-aminobenzoate
Step 2 of 2: tetrahydrofolate synthase (EC 6.3.2.17); dihydrofolate synthase (EC 6.3.2.12). Genes: FHR70_003230 (A0A7W4YYC2)
  (6S)-5,6,7,8-tetrahydrofolyl-(gamma-L-Glu)(n) + L-glutamate + ATP = (6S)-5,6,7,8-tetrahydrofolyl-(gamma-L-Glu)(n+1) + ADP + phosphate + H(+) [RHEA:10580]
  7,8-dihydropteroate + L-glutamate + ATP = 7,8-dihydrofolate + ADP + phosphate + H(+) [RHEA:23584]
  10-formyltetrahydrofolyl-(gamma-L-Glu)(n) + L-glutamate + ATP = 10-formyltetrahydrofolyl-(gamma-L-Glu)(n+1) + ADP + phosphate + H(+) [RHEA:51904]
  (6R)-5,10-methylenetetrahydrofolyl-(gamma-L-Glu)(n) + L-glutamate + ATP = (6R)-5,10-methylenetetrahydrofolyl-(gamma-L-Glu)(n+1) + ADP + phosphate + H(+) [RHEA:51912]

Sub-pathway: 5,6,7,8-tetrahydrofolate from 7,8-dihydrofolate
Step 1 of 1: dihydrofolate reductase (EC 1.5.1.3). Genes: FHR70_001124 (A0A7W4VJ14)
  (6S)-5,6,7,8-tetrahydrofolate + NADP(+) = 7,8-dihydrofolate + NADPH + H(+) [RHEA:15009]
